Vitamins and Cofactor Biosynthesis in Cellulophaga baltica 18
Subsystem of EMBL GEMs Cellulophaga baltica 18, a genome-scale metabolic model of Cellulophaga baltica 18. It holds 6 reactions and 4 genes.
The model file names no subsystems; reactions are grouped by the subsystem or pathway that their identifiers have in BiGG, VMH, KEGG or MetaCyc, so a group may be only a fragment of its pathway.

- CoA + H2O → 2 H+ + Pantetheine 4'-phosphate + Adenosine 3',5'-bisphosphate in the cytosol. Acyl Carrier Protein Synthase (EC 3.6.1.-), encoded by M666_RS11275 [WP_029445933_1].
- 2 S-Adenosyl-L-methionine + Coproporphyrinogen III + 2 NADPH + 2 Ferredoxin (oxidized form 4:2) → 2 CO2 + 2 5'-Deoxyadenosine + 2 H+ + 2 L-Methionine + 2 NADP+ + Protoporphyrinogen IX + 2 Ferredoxin (reduced form 4:2) in the cytosol. Oxygen Independent coproporphyrinogen-III oxidase, encoded by hemW [WP_029447182_1].
- 4-Amino-5-hydroxymethyl-2-methylpyrimidine + CTP → 4-Amino-2-methyl-5-phosphomethylpyrimidine + CDP + H+ in the cytosol. Hydroxymethylpyrimidine kinase (CTP), encoded by thiD [WP_034660566_1].
- 4-Amino-5-hydroxymethyl-2-methylpyrimidine + UTP → 4-Amino-2-methyl-5-phosphomethylpyrimidine + H+ + UDP in the cytosol. Hydroxymethylpyrimidine kinase (UTP), encoded by thiD [WP_034660566_1].
- 4-Amino-5-hydroxymethyl-2-methylpyrimidine + GTP → 4-Amino-2-methyl-5-phosphomethylpyrimidine + GDP + H+ in the cytosol. Hydroxymethylpyrimidine kinase (GTP), encoded by thiD [WP_034660566_1].
- D-4'-Phosphopantothenate + CTP + L-Cysteine → N-((R)-4-Phosphopantothenoyl)-L-cysteine + CDP + H+ + Phosphate in the cytosol. Phosphopantothenate-cysteine ligase (EC 6.3.2.5), encoded by coaBC [WP_029445124_1].

Genes: M666_RS11275, hemW, thiD, coaBC